Regulon: LOC104810459 targets
Species: Tarenaya hassleriana
Database: PlantRegMap
Product: ethylene-responsive transcription factor 4-like
Method: promoter motif matches that lie in conserved elements or pass the FunTFBS conservation filter

Targets with a functional binding site (FunTFBS) (297):
LOC104798467, LOC104798512, LOC104798555, LOC104798573, LOC104798832, LOC104799035, LOC104799367, LOC104799532, LOC104799828, LOC104800020, LOC104800722, LOC104800768, LOC104800798, LOC104800866, LOC104800868, LOC104800940, LOC104800996, LOC104801019, LOC104801020, LOC104801085, LOC104801178, LOC104801201, LOC104801245, LOC104801254, LOC104801284,
LOC104801288, LOC104801290, LOC104801534, LOC104801800, LOC104801983, LOC104802101, LOC104802120, LOC104802261, LOC104802269, LOC104802271, LOC104802376, LOC104802444, LOC104802501, LOC104802594, LOC104802639, LOC104802670, LOC104802959, LOC104802977, LOC104803098, LOC104803387, LOC104803426, LOC104803550, LOC104803553, LOC104803607, LOC104803786,
LOC104803844, LOC104803910, LOC104803974, LOC104804096, LOC104804253, LOC104804280, LOC104804281, LOC104804713, LOC104804771, LOC104804908, LOC104805088, LOC104805158, LOC104805159, LOC104805177, LOC104805184, LOC104805240, LOC104805327, LOC104805328, LOC104805341, LOC104805500, LOC104805502, LOC104805534, LOC104805660, LOC104805693, LOC104805984,
LOC104806112, LOC104806226, LOC104806340, LOC104806422, LOC104806431, LOC104806697, LOC104806766, LOC104806877, LOC104807012, LOC104807175, LOC104807245, LOC104807348, LOC104807403, LOC104807420, LOC104807500, LOC104807688, LOC104807863, LOC104807971, LOC104808063, LOC104808152, LOC104808192, LOC104808203, LOC104808324, LOC104808354, LOC104808362,
LOC104808679, LOC104808728, LOC104808752, LOC104808754, LOC104808803, LOC104808804, LOC104809056, LOC104809305, LOC104809308, LOC104809366, LOC104809412, LOC104809701, LOC104809756, LOC104809762, LOC104809783, LOC104809973, LOC104809996, LOC104810080, LOC104810346, LOC104810462, LOC104810767, LOC104810821, LOC104811063, LOC104811064, LOC104811074,
LOC104811183, LOC104811287, LOC104811615, LOC104811678, LOC104811694, LOC104811925, LOC104812097, LOC104812269, LOC104812351, LOC104812399, LOC104812416, LOC104812443, LOC104812445, LOC104812711, LOC104812712, LOC104812820, LOC104812911, LOC104812943, LOC104812947, LOC104813156, LOC104813257, LOC104813444, LOC104813525, LOC104813659, LOC104813677,
LOC104813740, LOC104813808, LOC104813896, LOC104813901, LOC104814295, LOC104814335, LOC104814352, LOC104814450, LOC104814455, LOC104814456, LOC104814532, LOC104814610, LOC104814699, LOC104814866, LOC104814902, LOC104815084, LOC104815109, LOC104815286, LOC104815365, LOC104815437, LOC104815799, LOC104815832, LOC104815868, LOC104816054, LOC104816140,
LOC104816218, LOC104816831, LOC104817007, LOC104817046, LOC104817071, LOC104817316, LOC104817462, LOC104817488, LOC104817517, LOC104817721, LOC104817764, LOC104817853, LOC104817933, LOC104817984, LOC104818100, LOC104818120, LOC104818243, LOC104818437, LOC104818460, LOC104818531, LOC104818640, LOC104818643, LOC104818678, LOC104818700, LOC104818788,
LOC104818899, LOC104818989, LOC104819171, LOC104819237, LOC104819257, LOC104819303, LOC104819712, LOC104819797, LOC104819837, LOC104820110, LOC104820155, LOC104820291, LOC104820309, LOC104820324, LOC104820361, LOC104820363, LOC104820391, LOC104820450, LOC104820719, LOC104820894, LOC104821006, LOC104821245, LOC104821312, LOC104821424, LOC104821522,
LOC104821607, LOC104821615, LOC104821822, LOC104821933, LOC104822041, LOC104822080, LOC104822102, LOC104822130, LOC104822240, LOC104822366, LOC104822473, LOC104822486, LOC104822659, LOC104822698, LOC104822714, LOC104822827, LOC104822893, LOC104822973, LOC104823022, LOC104823119, LOC104823194, LOC104823209, LOC104823554, LOC104823578, LOC104823621,
LOC104823678, LOC104823895, LOC104823905, LOC104824051, LOC104824096, LOC104824123, LOC104824406, LOC104824425, LOC104824499, LOC104824517, LOC104824561, LOC104824608, LOC104824669, LOC104824894, LOC104825031, LOC104825079, LOC104825083, LOC104825109, LOC104825110, LOC104825298, LOC104825307, LOC104825308, LOC104825333, LOC104825729, LOC104825772,
LOC104825805, LOC104825957, LOC104826314, LOC104826408, LOC104826438, LOC104826447, LOC104826630, LOC104826826, LOC104826957, LOC104826988, LOC104827050, LOC104827226, LOC104827244, LOC104827262, LOC104827412, LOC104827451, LOC104827476, LOC104827734, LOC104827752, TRNAE-CUC, TRNAK-CUU, TRNAS-UGA

Targets with a motif in a conserved element (758):
LOC104798369, LOC104798416, LOC104798522, LOC104798540, LOC104798558, LOC104798572, LOC104798592, LOC104798593, LOC104798618, LOC104798675, LOC104798741, LOC104798945, LOC104798952, LOC104798953, LOC104798966, LOC104798968, LOC104798974, LOC104799162, LOC104799312, LOC104799313, LOC104799322, LOC104799376, LOC104799424, LOC104799578, LOC104799616,
LOC104799672, LOC104799691, LOC104799697, LOC104799698, LOC104799704, LOC104799737, LOC104799782, LOC104799787, LOC104799814, LOC104799847, LOC104799848, LOC104799870, LOC104799932, LOC104800065, LOC104800086, LOC104800097, LOC104800098, LOC104800128, LOC104800185, LOC104800207, LOC104800213, LOC104800230, LOC104800364, LOC104800370, LOC104800441,
LOC104800486, LOC104800510, LOC104800512, LOC104800526, LOC104800558, LOC104800580, LOC104800585, LOC104800838, LOC104800942, LOC104800972, LOC104800979, LOC104800992, LOC104801062, LOC104801159, LOC104801179, LOC104801209, LOC104801212, LOC104801229, LOC104801235, LOC104801339, LOC104801458, LOC104801521, LOC104801571, LOC104801652, LOC104801664,
LOC104801680, LOC104801689, LOC104801696, LOC104801766, LOC104801767, LOC104801850, LOC104801884, LOC104801979, LOC104801997, LOC104802066, LOC104802071, LOC104802077, LOC104802102, LOC104802153, LOC104802166, LOC104802167, LOC104802181, LOC104802233, LOC104802252, LOC104802307, LOC104802321, LOC104802322, LOC104802393, LOC104802469, LOC104802481,
LOC104802482, LOC104802529, LOC104802579, LOC104802588, LOC104802600, LOC104802684, LOC104802744, LOC104802756, LOC104802761, LOC104802779, LOC104802796, LOC104802806, LOC104802827, LOC104802831, LOC104802873, LOC104802949, LOC104802966, LOC104802967, LOC104802988, LOC104803044, LOC104803061, LOC104803072, LOC104803140, LOC104803214, LOC104803234,
LOC104803243, LOC104803271, LOC104803280, LOC104803316, LOC104803317, LOC104803330, LOC104803376, LOC104803504, LOC104803514, LOC104803560, LOC104803571, LOC104803669, LOC104803762, LOC104803777, LOC104803806, LOC104803822, LOC104803863, LOC104803872, LOC104803929, LOC104803965, LOC104803975, LOC104804115, LOC104804116, LOC104804128, LOC104804140,
LOC104804218, LOC104804257, LOC104804379, LOC104804380, LOC104804388, LOC104804457, LOC104804487, LOC104804538, LOC104804544, LOC104804545, LOC104804582, LOC104804585, LOC104804589, LOC104804635, LOC104804636, LOC104804672, LOC104804696, LOC104804749, LOC104804764, LOC104804794, LOC104804795, LOC104804811, LOC104804817, LOC104804821, LOC104804875,
LOC104804918, LOC104805058, LOC104805080, LOC104805275, LOC104805276, LOC104805277, LOC104805293, LOC104805320, LOC104805368, LOC104805377, LOC104805413, LOC104805469, LOC104805470, LOC104805555, LOC104805578, LOC104805633, LOC104805646, LOC104805648, LOC104805710, LOC104805711, LOC104805742, LOC104805917, LOC104805953, LOC104805974, LOC104806178,
LOC104806204, LOC104806296, LOC104806355, LOC104806482, LOC104806587, LOC104806600, LOC104806669, LOC104806727, LOC104806748, LOC104806749, LOC104806805, LOC104806829, LOC104806999, LOC104807022, LOC104807029, LOC104807133, LOC104807261, LOC104807322, LOC104807325, LOC104807337, LOC104807341, LOC104807342, LOC104807416, LOC104807433, LOC104807489,
LOC104807490, LOC104807515, LOC104807553, LOC104807587, LOC104807590, LOC104807599, LOC104807623, LOC104807680, LOC104807705, LOC104807711, LOC104807789, LOC104807798, LOC104807807, LOC104807835, LOC104807838, LOC104807851, LOC104807894, LOC104807926, LOC104807930, LOC104807944, LOC104807962, LOC104808095, LOC104808097, LOC104808134, LOC104808139,
LOC104808204, LOC104808262, LOC104808274, LOC104808309, LOC104808344, LOC104808350, LOC104808357, LOC104808428, LOC104808499, LOC104808560, LOC104808607, LOC104808641, LOC104808722, LOC104808724, LOC104808725, LOC104808732, LOC104808802, LOC104808807, LOC104808815, LOC104808819, LOC104808827, LOC104808828, LOC104808887, LOC104808888, LOC104809061,
LOC104809169, LOC104809176, LOC104809304, LOC104809326, LOC104809357, LOC104809433, LOC104809480, LOC104809571, LOC104809641, LOC104809646, LOC104809661, LOC104809669, LOC104809679, LOC104809755, LOC104809791, LOC104809845, LOC104809940, LOC104809957, LOC104809959, LOC104809962, LOC104809970, LOC104809977, LOC104810068, LOC104810078, LOC104810083,
LOC104810134, LOC104810187, LOC104810197, LOC104810271, LOC104810302, LOC104810321, LOC104810329, LOC104810347, LOC104810365, LOC104810388, LOC104810397, LOC104810436, LOC104810464, LOC104810468, LOC104810493, LOC104810527, LOC104810535, LOC104810542, LOC104810571, LOC104810572, LOC104810757, LOC104810778, LOC104810820, LOC104810861, LOC104810925,
LOC104810926, LOC104811045, LOC104811047, LOC104811087, LOC104811248, LOC104811311, LOC104811383, LOC104811540, LOC104811602, LOC104811605, LOC104811618, LOC104811620, LOC104811627, LOC104811644, LOC104811654, LOC104811708, LOC104811741, LOC104811759, LOC104811787, LOC104811792, LOC104811804, LOC104811850, LOC104811851, LOC104811875, LOC104811985,
LOC104812006, LOC104812023, LOC104812059, LOC104812077, LOC104812100, LOC104812129, LOC104812141, LOC104812144, LOC104812225, LOC104812233, LOC104812397, LOC104812402, LOC104812475, LOC104812616, LOC104812640, LOC104812644, LOC104812693, LOC104812737, LOC104812740, LOC104812745, LOC104812752, LOC104812753, LOC104812765, LOC104812798, LOC104812807,
LOC104812814, LOC104812842, LOC104812845, LOC104812856, LOC104812889, LOC104812919, LOC104812954, LOC104812999, LOC104813017, LOC104813029, LOC104813116, LOC104813141, LOC104813144, LOC104813321, LOC104813352, LOC104813357, LOC104813385, LOC104813426, LOC104813429, LOC104813431, LOC104813432, LOC104813448, LOC104813512, LOC104813550, LOC104813619,
LOC104813620, LOC104813669, LOC104813682, LOC104813735, LOC104813826, LOC104813851, LOC104813996, LOC104813998, LOC104814090, LOC104814098, LOC104814138, LOC104814204, LOC104814247, LOC104814268, LOC104814303, LOC104814374, LOC104814394, LOC104814398, LOC104814425, LOC104814449, LOC104814509, LOC104814518, LOC104814572, LOC104814704, LOC104814709,
LOC104814781, LOC104814785, LOC104814798, LOC104814830, LOC104814839, LOC104814980, LOC104815073, LOC104815126, LOC104815147, LOC104815151, LOC104815384, LOC104815405, LOC104815410, LOC104815457, LOC104815470, LOC104815484, LOC104815486, LOC104815513, LOC104815523, LOC104815607, LOC104815702, LOC104815752, LOC104815761, LOC104815785, LOC104815863,
LOC104815941, LOC104815997, LOC104816011, LOC104816029, LOC104816036, LOC104816038, LOC104816049, LOC104816097, LOC104816106, LOC104816151, LOC104816197, LOC104816217, LOC104816257, LOC104816288, LOC104816315, LOC104816387, LOC104816454, LOC104816457, LOC104816495, LOC104816547, LOC104816653, LOC104816803, LOC104816839, LOC104816842, LOC104816993,
LOC104817180, LOC104817195, LOC104817233, LOC104817239, LOC104817265, LOC104817282, LOC104817402, LOC104817472, LOC104817574, LOC104817606, LOC104817684, LOC104817781, LOC104817795, LOC104817825, LOC104817827, LOC104817844, LOC104817866, LOC104817981, LOC104817982, LOC104818086, LOC104818108, LOC104818184, LOC104818220, LOC104818339, LOC104818354,
LOC104818372, LOC104818422, LOC104818445, LOC104818505, LOC104818517, LOC104818625, LOC104818638, LOC104818662, LOC104818683, LOC104818781, LOC104818790, LOC104818792, LOC104818815, LOC104818830, LOC104818851, LOC104818879, LOC104818978, LOC104819024, LOC104819055, LOC104819064, LOC104819217, LOC104819243, LOC104819266, LOC104819304, LOC104819315,
LOC104819377, LOC104819431, LOC104819509, LOC104819642, LOC104819665, LOC104819691, LOC104819724, LOC104819757, LOC104819766, LOC104819771, LOC104819804, LOC104819835, LOC104819843, LOC104819851, LOC104819852, LOC104819855, LOC104819858, LOC104819864, LOC104819874, LOC104819875, LOC104819917, LOC104819994, LOC104820012, LOC104820013, LOC104820018,
LOC104820134, LOC104820150, LOC104820189, LOC104820190, LOC104820201, LOC104820211, LOC104820325, LOC104820393, LOC104820581, LOC104820589, LOC104820590, LOC104820651, LOC104820662, LOC104820702, LOC104820746, LOC104820748, LOC104820775, LOC104820845, LOC104820847, LOC104820911, LOC104820917, LOC104820918, LOC104820926, LOC104820978, LOC104821028,
LOC104821074, LOC104821096, LOC104821134, LOC104821152, LOC104821160, LOC104821177, LOC104821203, LOC104821297, LOC104821313, LOC104821367, LOC104821383, LOC104821397, LOC104821450, LOC104821460, LOC104821561, LOC104821621, LOC104821663, LOC104821777, LOC104821825, LOC104821906, LOC104821911, LOC104821975, LOC104821986, LOC104822005, LOC104822040,
LOC104822071, LOC104822074, LOC104822078, LOC104822233, LOC104822270, LOC104822274, LOC104822298, LOC104822311, LOC104822346, LOC104822456, LOC104822493, LOC104822536, LOC104822595, LOC104822664, LOC104822689, LOC104822728, LOC104822738, LOC104822781, LOC104822804, LOC104822843, LOC104822951, LOC104823029, LOC104823039, LOC104823077, LOC104823080,
LOC104823081, LOC104823151, LOC104823172, LOC104823182, LOC104823219, LOC104823242, LOC104823244, LOC104823252, LOC104823292, LOC104823304, LOC104823350, LOC104823406, LOC104823449, LOC104823505, LOC104823598, LOC104823676, LOC104823696, LOC104823706, LOC104823810, LOC104823854, LOC104823893, LOC104823904, LOC104823944, LOC104823972, LOC104823974,
LOC104824058, LOC104824094, LOC104824230, LOC104824318, LOC104824375, LOC104824393, LOC104824401, LOC104824451, LOC104824539, LOC104824545, LOC104824571, LOC104824707, LOC104824709, LOC104824752, LOC104824807, LOC104824827, LOC104824854, LOC104824873, LOC104824893, LOC104824948, LOC104824995, LOC104825012, LOC104825016, LOC104825040, LOC104825042,
LOC104825078, LOC104825115, LOC104825158, LOC104825301, LOC104825305, LOC104825325, LOC104825331, LOC104825420, LOC104825516, LOC104825550, LOC104825579, LOC104825606, LOC104825629, LOC104825659, LOC104825742, LOC104825773, LOC104825809, LOC104825863, LOC104825896, LOC104825897, LOC104825909, LOC104825930, LOC104825939, LOC104825961, LOC104825997,
LOC104826003, LOC104826004, LOC104826013, LOC104826037, LOC104826038, LOC104826096, LOC104826106, LOC104826226, LOC104826253, LOC104826276, LOC104826309, LOC104826329, LOC104826376, LOC104826426, LOC104826544, LOC104826597, LOC104826604, LOC104826729, LOC104826737, LOC104826738, LOC104826751, LOC104826752, LOC104826795, LOC104826874, LOC104826884,
LOC104826902, LOC104826907, LOC104826923, LOC104826936, LOC104826955, LOC104826981, LOC104826986, LOC104826989, LOC104827059, LOC104827077, LOC104827105, LOC104827121, LOC104827123, LOC104827169, LOC104827203, LOC104827204, LOC104827273, LOC104827281, LOC104827282, LOC104827347, LOC104827511, LOC104827604, LOC104827618, LOC104827645, TRNAA-AGC,
TRNAF-GAA, TRNAG-CCC, TRNAL-CAA, TRNAM-CAU, TRNAN-GUU, TRNAS-CGA, TRNAV-AAC, TRNAY-GUA
